Organism: Sphingobacterium lactis. Proteins placed by automatic annotation (unreviewed entries).

Member: acyl phosphate:glycerol-3-phosphate acyltransferase (EC 2.3.1.275). Genes: plsY (SAMN05421877_102149, A0A1H5U181)
  an acyl phosphate + sn-glycerol 3-phosphate = a 1-acyl-sn-glycero-3-phosphate + phosphate [RHEA:34075]
Member: phosphate acyltransferase (EC 2.3.1.274). Genes: plsX (SAMN05421877_10119, A0A1H5RPA2)
  a fatty acyl-[ACP] + phosphate = an acyl phosphate + holo-[ACP] [RHEA:42292]

Pathway: phospholipid metabolism (lipid metabolism) in Sphingobacterium lactis.
